Trehalose biosynthesis in Pelobium manganitolerans

Class: Glycan biosynthesis. Proteins placed by automatic annotation (unreviewed entries).

Member: alpha,alpha-trehalose-phosphate synthase (UDP-forming) (EC 2.4.1.15). Genes: BCY91_15680 (A0A419S8N3)
  D-glucose 6-phosphate + UDP-alpha-D-glucose = alpha,alpha-trehalose 6-phosphate + UDP + H(+) [RHEA:18889]
